Pathway: Arginine biosynthesis - Daphnia carinata
KEGG pathway dcar00220
Organism: Daphnia carinata (Eukaryotes > Animals > other Arthropods > Crustaceans)
Genes are placed on KEGG's reference pathway by orthology. The organism may not use every step.
Only part of this genome's gene assignments is listed here.
Class: Metabolism > Amino acid metabolism

Reactions
- L-Citrulline + L-Aspartate => N-(L-Arginino)succinate. ATP + L-Citrulline + L-Aspartate <=> AMP + Diphosphate + N-(L-Arginino)succinate (R01954, EC 6.3.4.5). Catalysed by argininosuccinate synthase: Ass (130698530).
- L-Glutamine => Carbamoyl phosphate. 2 ATP + L-Glutamine + HCO3- + H2O <=> 2 ADP + Orthophosphate + L-Glutamate + Carbamoyl phosphate (R00575, EC 6.3.5.5). Catalysed by carbamoyl-phosphate synthase / aspartate carbamoyltransferase / dihydroorotase: rudimentary (130698623).
- L-Arginine <=> L-Citrulline. 2 L-Arginine + 4 Oxygen + 3 NADPH + 3 H+ <=> 2 Nitric oxide + 2 L-Citrulline + 3 NADP+ + 4 H2O (R00557, EC 1.14.13.39). Catalysed by nitric-oxide synthase, brain: Nos (130701538).
- L-Glutamine => Ammonia. L-Glutamine + H2O <=> L-Glutamate + Ammonia (R00256, EC 6.3.5.5). Catalysed by carbamoyl-phosphate synthase / aspartate carbamoyltransferase / dihydroorotase: rudimentary.
